# Citrate cycle (TCA cycle) - Methanolobus zinderi
KEGG pathway mzi00020
Organism: Methanolobus zinderi (Prokaryotes > Archaea > Methanobacteriota > Methanolobus)
Genes are placed on KEGG's reference pathway by orthology. The organism may not use every step.
Only part of this genome's gene assignments is listed here.
Class: Metabolism > Carbohydrate metabolism

Citrate cycle, first carbon oxidation, oxaloacetate => 2-oxoglutarate (module M00010, complete in this genome)
(1) Oxaloacetate + Acetyl-CoA <=> Citrate. Citrate + CoA <=> Acetyl-CoA + H2O + Oxaloacetate (R00351, EC 2.3.3.1, 2.3.3.3). Catalysed by citrate synthase: HWN40_05760; citrate (Re)-synthase: HWN40_03320.
(2) Citrate <=> Isocitrate. Citrate <=> cis-Aconitate + H2O (R01325, EC 4.2.1.3). Catalysed by aconitate hydratase: acnA (HWN40_05755). Then: Isocitrate <=> cis-Aconitate + H2O (R01900, EC 4.2.1.3). Catalysed by aconitate hydratase: acnA. Alternatively: Citrate <=> Isocitrate (R01324, EC 4.2.1.3). Catalysed by aconitate hydratase: acnA.
(3) Isocitrate => 2-Oxoglutarate. Isocitrate + NADP+ <=> Oxalosuccinate + NADPH + H+ (R01899, EC 1.1.1.42). Catalysed by isocitrate dehydrogenase: HWN40_03310. Then: Oxalosuccinate <=> 2-Oxoglutarate + CO2 (R00268, EC 1.1.1.42). Catalysed by isocitrate dehydrogenase: HWN40_03310. Alternatively: Isocitrate + NADP+ <=> 2-Oxoglutarate + CO2 + NADPH + H+ (R00267, EC 1.1.1.42). Catalysed by isocitrate dehydrogenase: HWN40_03310.

Citrate cycle (TCA cycle, Krebs cycle) (module M00009, partly present)
(1) Acetyl-CoA + Oxaloacetate <=> Citrate. Reaction R00351 (HWN40_05760, HWN40_03320), as in step 1 of module M00010.
(2) Citrate <=> Isocitrate. Reaction R01325 (acnA), as in step 2 of module M00010. Then: Reaction R01900 (acnA), as in step 2 of module M00010. Alternatively: Reaction R01324 (acnA), as in step 2 of module M00010.
(3) Isocitrate => 2-Oxoglutarate. Reaction R01899 (HWN40_03310), as in step 3 of module M00010. Then: Reaction R00268 (HWN40_03310), as in step 3 of module M00010. Alternatively: Reaction R00267 (HWN40_03310), as in step 3 of module M00010.
(4) 2-Oxoglutarate + Enzyme N6-(lipoyl)lysine => [Dihydrolipoyllysine-residue succinyltransferase] S-succinyldihydrolipoyllysine. Reaction R00621 then R03316 or R01700.
(5) [Dihydrolipoyllysine-residue succinyltransferase] S-succinyldihydrolipoyllysine <=> Succinyl-CoA + Enzyme N6-(dihydrolipoyl)lysine. Reaction R02570.
(6) Enzyme N6-(dihydrolipoyl)lysine <=> Enzyme N6-(lipoyl)lysine. Reaction R07618.
- Alternative to steps 4-5: 2-Oxoglutarate <=> Succinyl-CoA. 2 Reduced ferredoxin + Succinyl-CoA + CO2 + 2 H+ <=> 2 Oxidized ferredoxin + 2-Oxoglutarate + CoA (R01197, EC 1.2.7.11, 1.2.7.3). Catalysed by 2-oxoglutarate/2-oxoacid ferredoxin oxidoreductase subunit alpha: HWN40_08815; 2-oxoglutarate/2-oxoacid ferredoxin oxidoreductase subunit beta: HWN40_08810.
(7) Succinyl-CoA <=> Succinate. Reaction R00405 or R00432 or R00727 or R10343.
(8) Succinate <=> Fumarate. Quinone + Succinate <=> Hydroquinone + Fumarate (R02164, EC 1.3.5.1). Catalysed by succinate dehydrogenase flavoprotein subunit: HWN40_07480; succinate dehydrogenase iron-sulfur subunit: HWN40_07485.
(9) Fumarate <=> (S)-Malate. (S)-Malate <=> Fumarate + H2O (R01082, EC 4.2.1.2). Catalysed by fumarate hydratase subunit alpha: HWN40_04465; fumarate hydratase subunit beta: HWN40_04460.
(10) (S)-Malate <=> Oxaloacetate. (S)-Malate + NAD+ <=> Oxaloacetate + NADH + H+ (R00342, EC 1.1.1.37). Catalysed by malate dehydrogenase: mdh (HWN40_11450).

Further reactions
- Pyruvate <=> Acetyl-CoA. 2 Reduced ferredoxin + Acetyl-CoA + CO2 + 2 H+ <=> 2 Oxidized ferredoxin + Pyruvate + CoA (R01196, EC 1.2.7.1, 1.2.7.11). Catalysed by pyruvate ferredoxin oxidoreductase alpha subunit: porA (HWN40_01165); pyruvate ferredoxin oxidoreductase beta subunit: HWN40_01160; pyruvate ferredoxin oxidoreductase delta subunit: HWN40_01170; pyruvate ferredoxin oxidoreductase gamma subunit: HWN40_01175; 2-oxoglutarate/2-oxoacid ferredoxin oxidoreductase subunit alpha: HWN40_08815; 2-oxoglutarate/2-oxoacid ferredoxin oxidoreductase subunit beta: HWN40_08810.
- Pyruvate => Oxaloacetate. ATP + Pyruvate + HCO3- <=> ADP + Orthophosphate + Oxaloacetate (R00344, EC 6.4.1.1). Catalysed by pyruvate carboxylase subunit A: HWN40_03905; pyruvate carboxylase subunit B: oadA (HWN40_03910).

Modules complete in this genome
- Citrate cycle, first carbon oxidation, oxaloacetate => 2-oxoglutarate (M00010)
- Pyruvate oxidation, pyruvate => acetyl-CoA (M00307)
